Organism: Albimonas donghaensis. Proteins placed by automatic annotation (unreviewed entries).

Sub-pathway: 5-aminolevulinate from glycine
Step 1 of 1: 5-aminolevulinate synthase (EC 2.3.1.37). Genes: SAMN05444336_101369 (A0A1H2RIE2)
  succinyl-CoA + glycine + H(+) = 5-aminolevulinate + CO2 + CoA [RHEA:12921]

Sub-pathway: coproporphyrinogen-III from 5-aminolevulinate
Step 1 of 4: porphobilinogen synthase (EC 4.2.1.24). Genes: SAMN05444336_11141 (A0A1H3F012)
  2 5-aminolevulinate = porphobilinogen + 2 H2O + H(+) [RHEA:24064]
Step 2 of 4: hydroxymethylbilane synthase (EC 2.5.1.61). Genes: hemC (SAMN05444336_102231, A0A1H2W0E3)
  4 porphobilinogen + H2O = hydroxymethylbilane + 4 NH4(+) [RHEA:13185]
Step 4 of 4: uroporphyrinogen decarboxylase (EC 4.1.1.37). Genes: hemE (SAMN05444336_103341, A0A1H2Z266)
  uroporphyrinogen III + 4 H(+) = coproporphyrinogen III + 4 CO2 [RHEA:19865]

Sub-pathway: protoporphyrin-IX from protoporphyrinogen-IX
Step 1 of 1. Genes: SAMN05444336_103342 (A0A1H2Z370)
  protoporphyrinogen IX + 3 A = protoporphyrin IX + 3 AH2 [RHEA:62000]

Pathway: protoporphyrin-IX biosynthesis (porphyrin-containing compound metabolism) in Albimonas donghaensis.
